LPS lipid A biosynthesis in Aquamicrobium aerolatum DSM 21857

Class: Bacterial outer membrane biogenesis. Proteins placed by automatic annotation (unreviewed entries).

Member: UDP-N-acetylglucosamine diphosphorylase (EC 2.7.7.23); glucosamine-1-phosphate N-acetyltransferase (EC 2.3.1.157). Genes: glmU (SAMN03080618_03143, A0A1I3RUI5)
  N-acetyl-alpha-D-glucosamine 1-phosphate + UTP + H(+) = UDP-N-acetyl-alpha-D-glucosamine + diphosphate [RHEA:13509]
  alpha-D-glucosamine 1-phosphate + acetyl-CoA = N-acetyl-alpha-D-glucosamine 1-phosphate + CoA + H(+) [RHEA:13725]
Member: UDP-3-O-(3-hydroxymyristoyl)glucosamine N-acyltransferase (EC 2.3.1.191). Genes: lpxD (SAMN03080618_01063, A0A1I3K5K4)
  a UDP-3-O-[(3R)-3-hydroxyacyl]-alpha-D-glucosamine + a (3R)-hydroxyacyl-[ACP] = a UDP-2-N,3-O-bis[(3R)-3-hydroxyacyl]-alpha-D-glucosamine + holo-[ACP] + H(+) [RHEA:53836]
